DUMP biosynthesis in Psychrobacter piechaudii

Class: Pyrimidine metabolism. Proteins placed by automatic annotation (unreviewed entries).

Sub-pathway: dUMP from dCTP (dUTP route)
Step 1 of 2: dCTP deaminase (EC 3.5.4.13). Genes: dcd (A1232T_00239, A0A1R4GCX2)
  dCTP + H2O + H(+) = dUTP + NH4(+) [RHEA:22680]
Step 2 of 2: dUTP diphosphatase (EC 3.6.1.23). Genes: dut (A1232T_00640, A0A1R4GK51)
  dUTP + H2O = dUMP + diphosphate + H(+) [RHEA:10248]
